Threonine biosynthesis in Chloracidobacterium thermophilum B

Genome GCF_000226295.1 (Acidobacteriota); 2 of 3 orthologous groups present.

- ThrB, Homoserine kinase (COG0083; EC 2.7.1.39): CABTHER_RS10770 (WP_014100673.1, 323 aa)
- ThrC, Threonine synthase (COG0498; EC 4.2.3.1): CABTHER_RS02330 (WP_014098969.1, 459 aa)
Not found in this genome: SrkA (COG2334)
